tRNA modification in Propionibacterium freudenreichii sub freudenreichii 20271T

Genome GCF_000940845.1 (Actinomycetota); 24 of 67 orthologous groups present.

- DusA, tRNA-dihydrouridine synthase (COG0042; EC 1.3.1.91): RM25_RS06145 (WP_013160835.1, 387 aa)
  (1) 5,6-dihydrouridine(20) in tRNA + NADP(+) = uridine(20) in tRNA + NADPH + H(+). (2) 5,6-dihydrouridine(20) in tRNA + NAD(+) = uridine(20) in tRNA + NADH + H(+)
- MiaA, tRNA A37 N6-isopentenylltransferase MiaA (COG0324; EC 2.5.1.75): RM25_RS04355 (WP_013161194.1, 328 aa)
  adenosine(37) in tRNA + dimethylallyl diphosphate = N(6)-dimethylallyladenosine(37) in tRNA + diphosphate
- MiaB, tRNA A37 methylthiotransferase MiaB (COG0621; EC 2.8.4.3): RM25_RS04300 (WP_013161206.1, 477 aa), RM25_RS04350 (WP_013161195.1, 504 aa)
  N(6)-dimethylallyladenosine(37) in tRNA + (sulfur carrier)-SH + AH2 + 2 S-adenosyl-L-methionine = 2-methylsulfanyl-N(6)-dimethylallyladenosine(37) in tRNA + (sulfur carrier)-H + 5'-deoxyadenosine + L-methionine + A + S-adenosyl-L-homocysteine + 2 H(+)
- TsaB, tRNA A37 threonylcarbamoyladenosine modification protein TsaB (COG1214): RM25_RS02925 (WP_044636028.1, 228 aa)
- TsaC, tRNA A37 threonylcarbamoyladenosine synthetase subunit TsaC/SUA5/YrdC (COG0009; EC 2.7.7.87): RM25_RS04870 (WP_013161098.1, 205 aa), RM25_RS05615 (WP_230954623.1, 289 aa)
  L-threonine + hydrogencarbonate + ATP = L-threonylcarbamoyladenylate + diphosphate + H2O
- TsaD, tRNA A37 threonylcarbamoyltransferase TsaD (COG0533; EC 2.3.1.234): RM25_RS02935 (WP_013160555.1, 357 aa)
  L-threonylcarbamoyladenylate + adenosine(37) in tRNA = N(6)-L-threonylcarbamoyladenosine(37) in tRNA + AMP + H(+)
- Trm11, tRNA G10 N-methylase Trm11 (COG1041; EC 2.1.1.214): RM25_RS09585 (WP_044636855.1, 407 aa)
  guanosine(10) in tRNA + S-adenosyl-L-methionine = N(2)-methylguanosine(10) in tRNA + S-adenosyl-L-homocysteine + H(+)
- TrmB, tRNA G46 N7-methylase TrmB (COG0220; EC 2.1.1.33): RM25_RS02855 (WP_052809093.1, 284 aa)
  guanosine(46) in tRNA + S-adenosyl-L-methionine = N(7)-methylguanosine(46) in tRNA + S-adenosyl-L-homocysteine
- TrmD, tRNA G37 N-methylase TrmD (COG0336; EC 2.1.1.228): RM25_RS06675 (WP_036939306.1, 241 aa)
  guanosine(37) in tRNA + S-adenosyl-L-methionine = N(1)-methylguanosine(37) in tRNA + S-adenosyl-L-homocysteine + H(+)
- MnmA, tRNA U34 2-thiouridine synthase MnmA/TrmU, contains the PP-loop ATPase domain (COG0482; EC 2.8.1.13): RM25_RS05445 (WP_097775852.1, 357 aa)
  S-sulfanyl-L-cysteinyl-[protein] + uridine(34) in tRNA + AH2 + ATP = 2-thiouridine(34) in tRNA + L-cysteinyl-[protein] + A + AMP + diphosphate + H(+)
- PcnB, tRNA nucleotidyltransferase/poly(A) polymerase (COG0617; EC 2.7.7.72): RM25_RS11540 (WP_052809243.1, 489 aa)
  a tRNA precursor + 2 CTP + ATP = a tRNA with a 3' CCA end + 3 diphosphate
- Gcd14, tRNA A58 N-methylase Trm61 (COG2519; EC 2.1.1.220): RM25_RS12970 (WP_013161027.1, 356 aa)
  adenosine(58) in tRNA + S-adenosyl-L-methionine = N(1)-methyladenosine(58) in tRNA + S-adenosyl-L-homocysteine + H(+)
- SpoU, tRNA G18 (ribose-2'-O)-methylase SpoU (COG0566; EC 2.1.1.34): RM25_RS06530 (WP_013161272.1, 286 aa), RM25_RS06920 (WP_013161349.1, 269 aa), RM25_RS08760 (WP_044636323.1, 307 aa), RM25_RS09000 (WP_230579910.1, 230 aa)
  guanosine(18) in tRNA + S-adenosyl-L-methionine = 2'-O-methylguanosine(18) in tRNA + S-adenosyl-L-homocysteine + H(+)
- TadA, tRNA(Arg) A34 adenosine deaminase TadA (COG0590; EC 3.5.4.33): RM25_RS09275 (WP_172952703.1, 143 aa)
  adenosine(34) in tRNA + H2O + H(+) = inosine(34) in tRNA + NH4(+)
- RluF, tRNA(Tyr)-35 pseudouridylate synthase RluF (COG1187): RM25_RS06385 (WP_044636757.1, 255 aa)
- Tgt, Queuine/archaeosine tRNA-ribosyltransferase (COG0343; EC 2.4.2.29): RM25_RS04115 (WP_196482701.1, 407 aa)
  7-aminomethyl-7-carbaguanine + guanosine(34) in tRNA = 7-aminomethyl-7-carbaguanosine(34) in tRNA + guanine
- TilS, tRNA(Ile)-lysidine synthase TilS/MesJ or tRNA-C32 2-thiocytidine synthase TtcA (COG0037; EC 6.3.4.19;EC 2.8.1.-): RM25_RS09565 (WP_044636386.1, 329 aa)
  cytidine(34) in tRNA(Ile2) + L-lysine + ATP = lysidine(34) in tRNA(Ile2) + AMP + diphosphate + H(+)
- Trm4, tRNA-C34 or C48 C5-methylase Trm4/Trm9 (COG0144; EC:2.1.1.229;EC 2.1.1.-): RM25_RS05185 (WP_013161034.1, 439 aa)
  5-(carboxymethyl)uridine(34) in tRNA + S-adenosyl-L-methionine = 5-(2-methoxy-2-oxoethyl)uridine(34) in tRNA + S-adenosyl-L-homocysteine
- TrmA, tRNA/tmRNA/rRNA uracil-C5-methylase, TrmA/RlmC/RlmD family (COG2265; EC 2.1.1.35;EC 2.1.1.189;EC 2.1.1.190): RM25_RS04540 (WP_044636117.1, 392 aa)
  uridine(54) in tRNA + S-adenosyl-L-methionine = 5-methyluridine(54) in tRNA + S-adenosyl-L-homocysteine + H(+); uridine(747) in 23S rRNA + S-adenosyl-L-methionine = 5-methyluridine(747) in 23S rRNA + S-adenosyl-L-homocysteine + H(+); uridine(1939) in 23S rRNA + S-adenosyl-L-methionine = 5-methyluridine(1939) in 23S rRNA + S-adenosyl-L-homocysteine + H(+)
- TapT, tRNA-U47 aminocarboxypropyltransferase TapT (COG1187; EC:2.5.1.25): RM25_RS06385 (WP_044636757.1, 255 aa)
  a uridine in tRNA + S-adenosyl-L-methionine = a 3-[(3S)-3-amino-3-carboxypropyl]uridine in tRNA + S-methyl-5'-thioadenosine + H(+)
- TrmN6, tRNA1(Val) A37 N6-methylase TrmN6 (COG4123; EC 2.1.1.223): RM25_RS02960 (WP_052809096.1, 454 aa)
  adenosine(37) in tRNA1(Val) + S-adenosyl-L-methionine = N(6)-methyladenosine(37) in tRNA1(Val) + S-adenosyl-L-homocysteine + H(+)
- TrmR, tRNA 5-hydroxyU34 O-methylase TrmR/YrrM (COG4122; EC 2.1.1.-): RM25_RS07570 (WP_230953338.1, 193 aa)
- TruA, tRNA-U38,U39,U40 pseudouridine synthase TruA (COG0101; EC 5.4.99.12): RM25_RS02850 (WP_044636026.1, 291 aa)
  uridine(38/39/40) in tRNA = pseudouridine(38/39/40) in tRNA
- TruB, tRNA-U55 pseudouridine synthase TruB (COG0130; EC 5.4.99.25): RM25_RS06815 (WP_036942330.1, 298 aa)
  uridine(55) in tRNA = pseudouridine(55) in tRNA
Not found in this genome: MiaE (COG4445), TsaE (COG0802), TcdA (COG1179), Bud32 (COG3642), Pcc1 (COG2892), MnmC (COG4121), MnmE (COG0486), MnmG (COG0445), QueA (COG0809), QueC (COG0603), QueD (COG0720), QueE (COG0602), QueFC (COG0780), QueG (COG1600), CCA1 (COG1746), Cgi121 (COG1617), Pus10 (COG1258), SEN2 (COG1676), SelU (COG2603), Tan1 (COG1818), Thg1 (COG4021), TiaS (COG1571), TmcA (COG1444), TmcAL (COG1323), Trl1 (COG5324), Trm5 (COG2520), Trm7 (COG0293), TrmFO (COG1206), TrmJ (COG0565), Dcm (COG0270), CmoB (COG0500), CmoM (COG2227), TrmK (COG2384), TrmL (COG0219), TrmO (COG1720), TrmY (COG1901), Trm1 (COG1867), Trm10 (COG2419), Trm14 (COG0116), TruD (COG0585), Tyw1 (COG0731), Tyw3 (COG1590),  (COG2117)
